Acetyl-CoA biosynthesis in Oryzomonas rubra

Class: Metabolic intermediate biosynthesis. Proteins placed by automatic annotation (unreviewed entries).

Sub-pathway: acetyl-CoA from acetate
Step 1 of 2: acetate kinase (EC 2.7.2.1). Genes: ackA (ET418_14855, A0A5A9X824), ackA (ET418_02175, A0A5A9XSW2)
  acetate + ATP = acetyl phosphate + ADP [RHEA:11352]
